Cysteine biosynthesis in Roseimaritima ulvae UC8

Genome GCF_008065135.1 (Planctomycetota); 7 of 8 orthologous groups present.

- CysN, Sulfate adenylyltransferase large subunit (COG2895; EC 2.7.7.4): UC8_RS18665 (WP_068135455.1, 647 aa)
- CysC, Adenylylsulfate kinase (COG0529; EC 2.7.1.25): UC8_RS10865 (WP_068137990.1, 227 aa), UC8_RS18665 (WP_068135455.1, 647 aa)
- CysH, Phosphoadenylyl sulfate (PAPS) reductase (COG0175; EC 1.8.4.8): UC8_RS06345 (WP_068138741.1, 541 aa), UC8_RS18660 (WP_068135452.1, 303 aa), UC8_RS23415 (WP_068137847.1, 227 aa)
- CysJ, Sulfite reductase alpha subunit (flavoprotein) (COG0369; EC 1.8.1.2): UC8_RS25000 (WP_068140942.1, 538 aa)
- CysI, Sulfite reductase beta subunit (hemoprotein) (COG0155; EC 1.8.1.2): UC8_RS16030 (WP_068139362.1, 573 aa), UC8_RS17850 (WP_068135223.1, 744 aa), UC8_RS19770 (WP_068141420.1, 593 aa), UC8_RS25005 (WP_068140944.1, 611 aa)
- CysE, Serine acetyltransferase (COG1045; EC 2.3.1.30): UC8_RS02410 (WP_068138045.1, 324 aa), UC8_RS24855 (WP_068141872.1, 197 aa)
- CysK, Cysteine synthase (COG0031; EC 2.5.1.47): UC8_RS14665 (WP_084426198.1, 356 aa), UC8_RS23165 (WP_068131111.1, 312 aa)
Not found in this genome: MET3 (COG2046)
